A KEGG organism pathway
Organism: Pyrobaculum islandicum (Prokaryotes > Archaea > Thermoproteota > Pyrobaculum)
Genes are placed on KEGG's reference pathway by orthology. The organism may not use every step.
Only part of this genome's gene assignments is listed here.

[Genes]
  Pisl_1090: serine hydroxymethyltransferase [K00600; EC 2.1.2.1]
  Pisl_1420: 5-formyltetrahydrofolate cyclo-ligase [K01934; EC 6.3.3.2]

This pathway is Folate transport and metabolism - Pyrobaculum islandicum.
KEGG pathway pis04981
Class: Organismal Systems > Digestive system
